IMP biosynthesis via de novo pathway in Thiomicrorhabdus xiamenensis

Class: Purine metabolism. Proteins placed by automatic annotation (unreviewed entries).

Sub-pathway: IMP from 5-formamido-1-(5-phospho-D-ribosyl)imidazole-4-carboxamide
Step 1 of 1: IMP cyclohydrolase (EC 3.5.4.10); phosphoribosylaminoimidazolecarboxamide formyltransferase (EC 2.1.2.3). Genes: purH (HQN79_02825, A0A7D4SHQ0)
  IMP + H2O = 5-formamido-1-(5-phospho-D-ribosyl)imidazole-4-carboxamide [RHEA:18445]
  (6R)-10-formyltetrahydrofolate + 5-amino-1-(5-phospho-beta-D-ribosyl)imidazole-4-carboxamide = 5-formamido-1-(5-phospho-D-ribosyl)imidazole-4-carboxamide + (6S)-5,6,7,8-tetrahydrofolate [RHEA:22192]

Sub-pathway: N(1)-(5-phospho-D-ribosyl)glycinamide from 5-phospho-alpha-D-ribose 1-diphosphate
Step 1 of 2: amidophosphoribosyltransferase (EC 2.4.2.14). Genes: purF (HQN79_04405, A0A7D4SZY2)
  5-phospho-beta-D-ribosylamine + L-glutamate + diphosphate = 5-phospho-alpha-D-ribose 1-diphosphate + L-glutamine + H2O [RHEA:14905]
Step 2 of 2: phosphoribosylamine--glycine ligase (EC 6.3.4.13). Genes: purD (HQN79_02820, A0A7D4SIG1)
  5-phospho-beta-D-ribosylamine + glycine + ATP = N(1)-(5-phospho-beta-D-ribosyl)glycinamide + ADP + phosphate + H(+) [RHEA:17453]

Sub-pathway: N(2)-formyl-N(1)-(5-phospho-D-ribosyl)glycinamide from N(1)-(5-phospho-D-ribosyl)glycinamide (10-formyl THF route)
Step 1 of 1: phosphoribosylglycinamide formyltransferase 1 (EC 2.1.2.2). Genes: purN (HQN79_07725, A0A7D4T0W3)
  N(1)-(5-phospho-beta-D-ribosyl)glycinamide + (6R)-10-formyltetrahydrofolate = N(2)-formyl-N(1)-(5-phospho-beta-D-ribosyl)glycinamide + (6S)-5,6,7,8-tetrahydrofolate + H(+) [RHEA:15053]

Sub-pathway: N(2)-formyl-N(1)-(5-phospho-D-ribosyl)glycinamide from N(1)-(5-phospho-D-ribosyl)glycinamide (formate route)
Step 1 of 1: phosphoribosylglycinamide formyltransferase 2 (EC 6.3.1.21). Genes: purT (HQN79_11640, A0A7D4T1W3)
  N(1)-(5-phospho-beta-D-ribosyl)glycinamide + formate + ATP = N(2)-formyl-N(1)-(5-phospho-beta-D-ribosyl)glycinamide + ADP + phosphate + H(+) [RHEA:24829]

Sub-pathway: 5-amino-1-(5-phospho-D-ribosyl)imidazole from N(2)-formyl-N(1)-(5-phospho-D-ribosyl)glycinamide
Step 1 of 2: phosphoribosylformylglycinamidine synthase (EC 6.3.5.3). Genes: purL (HQN79_07560, A0A7D4NRA9)
  N(2)-formyl-N(1)-(5-phospho-beta-D-ribosyl)glycinamide + L-glutamine + ATP + H2O = 2-formamido-N(1)-(5-O-phospho-beta-D-ribosyl)acetamidine + L-glutamate + ADP + phosphate + H(+) [RHEA:17129]
Step 2 of 2: phosphoribosylformylglycinamidine cyclo-ligase (EC 6.3.3.1). Genes: purM (HQN79_07720, A0A7D4SNG2)
  2-formamido-N(1)-(5-O-phospho-beta-D-ribosyl)acetamidine + ATP = 5-amino-1-(5-phospho-beta-D-ribosyl)imidazole + ADP + phosphate + H(+) [RHEA:23032]

Sub-pathway: 5-amino-1-(5-phospho-D-ribosyl)imidazole-4-carboxylate from 5-amino-1-(5-phospho-D-ribosyl)imidazole (N5-CAIR route)
Step 1 of 2: 5-(carboxyamino)imidazole ribonucleotide synthase (EC 6.3.4.18). Genes: purK (HQN79_02490, A0A7D4SHN3)
  5-amino-1-(5-phospho-beta-D-ribosyl)imidazole + hydrogencarbonate + ATP = 5-carboxyamino-1-(5-phospho-D-ribosyl)imidazole + ADP + phosphate + 2 H(+) [RHEA:19317]
Step 2 of 2: 5-(carboxyamino)imidazole ribonucleotide mutase (EC 5.4.99.18). Genes: purE (HQN79_02485, A0A7D4SIE4)
  5-carboxyamino-1-(5-phospho-D-ribosyl)imidazole + H(+) = 5-amino-1-(5-phospho-D-ribosyl)imidazole-4-carboxylate [RHEA:13193]

Sub-pathway: 5-amino-1-(5-phospho-D-ribosyl)imidazole-4-carboxamide from 5-amino-1-(5-phospho-D-ribosyl)imidazole-4-carboxylate
Step 1 of 2: phosphoribosylaminoimidazolesuccinocarboxamide synthase (EC 6.3.2.6). Genes: purC (HQN79_10750, A0A7D4NSJ0)
  5-amino-1-(5-phospho-D-ribosyl)imidazole-4-carboxylate + L-aspartate + ATP = (2S)-2-[5-amino-1-(5-phospho-beta-D-ribosyl)imidazole-4-carboxamido]succinate + ADP + phosphate + 2 H(+) [RHEA:22628]
Step 2 of 2: adenylosuccinate lyase (EC 4.3.2.2). Genes: purB (HQN79_05770, A0A7D4NQE1)
  N(6)-(1,2-dicarboxyethyl)-AMP = fumarate + AMP [RHEA:16853]
  (2S)-2-[5-amino-1-(5-phospho-beta-D-ribosyl)imidazole-4-carboxamido]succinate = 5-amino-1-(5-phospho-beta-D-ribosyl)imidazole-4-carboxamide + fumarate [RHEA:23920]

Sub-pathway: formate from 10-formyl-5,6,7,8-tetrahydrofolate
Step 1 of 1: formyltetrahydrofolate deformylase (EC 3.5.1.10). Genes: purU (HQN79_00680, A0A7D4NPV2), purU (HQN79_11525, A0A7D4SJL2)
  (6R)-10-formyltetrahydrofolate + H2O = (6S)-5,6,7,8-tetrahydrofolate + formate + H(+) [RHEA:19833]
